Ubiquinone biosynthesis in Marinomonas posidonica IVIA-Po-181

Class: Cofactor biosynthesis. Proteins placed by automatic annotation (unreviewed entries).

Member: chorismate lyase (EC 4.1.3.40). Genes: ubiC (Mar181_3479, F6CV75)
  chorismate = 4-hydroxybenzoate + pyruvate [RHEA:16505]
Member: 4-hydroxybenzoate polyprenyltransferase (EC 2.5.1.39). Genes: ubiA (Mar181_3480, F6CV76)
  all-trans-octaprenyl diphosphate + 4-hydroxybenzoate = 4-hydroxy-3-(all-trans-octaprenyl)benzoate + diphosphate [RHEA:27782]
Member: 2-methoxy-6-polyprenyl-1,4-benzoquinol methylase (EC 2.1.1.201); demethylmenaquinone methyltransferase (EC 2.1.1.163). Genes: ubiE (Mar181_0455, F6CZ63)
  a 2-methoxy-6-(all-trans-polyprenyl)benzene-1,4-diol + S-adenosyl-L-methionine = a 5-methoxy-2-methyl-3-(all-trans-polyprenyl)benzene-1,4-diol + S-adenosyl-L-homocysteine + H(+) [RHEA:28286]
  a 2-demethylmenaquinol + S-adenosyl-L-methionine = a menaquinol + S-adenosyl-L-homocysteine + H(+) [RHEA:42640]
Member: 3-demethylubiquinol 3-O-methyltransferase (EC 2.1.1.64); 2-polyprenyl-6-hydroxyphenol methylase (EC 2.1.1.222). Genes: ubiG (Mar181_1209, F6CVE6)
  a 3-demethylubiquinol + S-adenosyl-L-methionine = a ubiquinol + S-adenosyl-L-homocysteine + H(+) [RHEA:44380]
  a 3-(all-trans-polyprenyl)benzene-1,2-diol + S-adenosyl-L-methionine = a 2-methoxy-6-(all-trans-polyprenyl)phenol + S-adenosyl-L-homocysteine + H(+) [RHEA:31411]
Member: 3-demethoxyubiquinol 3-hydroxylase (EC 1.14.99.60). Genes: coq7 (Mar181_1069, F6CU66)
  a 5-methoxy-2-methyl-3-(all-trans-polyprenyl)benzene-1,4-diol + AH2 + O2 = a 3-demethylubiquinol + A + H2O [RHEA:50908]
Other members. Genes: ubiJ (Mar181_3231, F6CT88), ubiB (Mar181_0454, F6CZ62), ubiK (Mar181_0536, F6CZT5), Mar181_0614 (F6D0E9)
